EMBL GEMs Romboutsia lituseburensis DSM 797: Butanoate metabolism
Organism: Romboutsia lituseburensis DSM 797
3 reactions and 5 genes.
The model file names no subsystems; reactions are grouped by the subsystem or pathway that their identifiers have in BiGG, VMH, KEGG or MetaCyc, so a group may be only a fragment of its pathway.

reaction | equation | compartment | EC | gene rule | PMID
Butyrate kinase | ATP + Butyrate (n-C4:0) -> ADP + Butanoyl phosphate | cytosol | 2.7.2.7 | WP_092724916.1 or WP_092727230.1 | -
Phosphate butyryltransferase | Butanoyl-CoA + Phosphate <-> CoA + Butanoyl phosphate | cytosol | 2.3.1.19 | WP_092727229.1 | -
HCO3 equilibration reaction | CO2 + H2O <-> H+ + Bicarbonate | cytosol | 4.2.1.1 | WP_092721943.1 or WP_092721977.1 (can also be spontaneous) | -